L-arginine biosynthesis in Segniliparus rotundus DSM 44985

Class: Amino-acid biosynthesis. Proteins placed by automatic annotation (unreviewed entries).

Sub-pathway: N(2)-acetyl-L-ornithine from L-glutamate
Step 1 of 4: amino-acid N-acetyltransferase (EC 2.3.1.1); glutamate N-acetyltransferase (EC 2.3.1.35). Genes: argJ (Srot_0980, D6ZES9)
  L-glutamate + acetyl-CoA = N-acetyl-L-glutamate + CoA + H(+) [RHEA:24292]
  N(2)-acetyl-L-ornithine + L-glutamate = N-acetyl-L-glutamate + L-ornithine [RHEA:15349]
Step 2 of 4: acetylglutamate kinase (EC 2.7.2.8). Genes: argB (Srot_0981, D6ZET0)
  N-acetyl-L-glutamate + ATP = N-acetyl-L-glutamyl 5-phosphate + ADP [RHEA:14629]
Step 3 of 4: N-acetyl-gamma-glutamyl-phosphate reductase (EC 1.2.1.38). Genes: argC (Srot_0979, D6ZES8)
  N-acetyl-L-glutamate 5-semialdehyde + phosphate + NADP(+) = N-acetyl-L-glutamyl 5-phosphate + NADPH + H(+) [RHEA:21588]
Step 4 of 4: acetylornithine transaminase (EC 2.6.1.11). Genes: argD (Srot_0982, D6ZET1)
  N(2)-acetyl-L-ornithine + 2-oxoglutarate = N-acetyl-L-glutamate 5-semialdehyde + L-glutamate [RHEA:18049]

Sub-pathway: carbamoyl phosphate from bicarbonate
Step 1 of 1: carbamoyl-phosphate synthase (glutamine-hydrolyzing) (EC 6.3.5.5). Genes: carA (Srot_2313, D6ZAM6)
  hydrogencarbonate + L-glutamine + 2 ATP + H2O = carbamoyl phosphate + L-glutamate + 2 ADP + phosphate + 2 H(+) [RHEA:18633]
  L-glutamine + H2O = L-glutamate + NH4(+) [RHEA:15889]
Step 1 of 1: carbamoyl-phosphate synthase (glutamine-hydrolyzing) (EC 6.3.5.5); carbamoyl-phosphate synthase (ammonia) (EC 6.3.4.16). Genes: carB (Srot_2299, D6ZAL3)
  hydrogencarbonate + L-glutamine + 2 ATP + H2O = carbamoyl phosphate + L-glutamate + 2 ADP + phosphate + 2 H(+) [RHEA:18633]
  hydrogencarbonate + NH4(+) + 2 ATP = carbamoyl phosphate + 2 ADP + phosphate + 2 H(+) [RHEA:18029]

Sub-pathway: L-arginine from L-ornithine and carbamoyl phosphate
Step 2 of 3: argininosuccinate synthase (EC 6.3.4.5). Genes: argG (Srot_1552, D6Z7T5)
  L-citrulline + L-aspartate + ATP = 2-(N(omega)-L-arginino)succinate + AMP + diphosphate + H(+) [RHEA:10932]
Step 3 of 3: argininosuccinate lyase (EC 4.3.2.1). Genes: argH (Srot_1553, D6Z7T6)
  2-(N(omega)-L-arginino)succinate = fumarate + L-arginine [RHEA:24020]

Not placed at a step:
Other members. Genes: argR (Srot_1551, D6Z7T4)
